# Protein homeostasis > ubiquitin-proteasome system > ubiquitin-fold protein deconjugation > ubiquitin deconjugation > UBP deubiquitinase activities > deubiquitinase (UBP1-2)

Organism: Helianthus annuus
Source: MapMan bin assignment (PLAZA 5.0)

Genes assigned to this bin (1):
- HanXRQChr01g0022461

Identifier: 19.2.3.1.1.1
Parent bin: Protein homeostasis > ubiquitin-proteasome system > ubiquitin-fold protein deconjugation > ubiquitin deconjugation > UBP deubiquitinase activities
